Propanoate metabolism - Desulfolutivibrio sulfodismutans
KEGG pathway dsd00640
Organism: Desulfolutivibrio sulfodismutans (Prokaryotes > Bacteria > Thermodesulfobacteriota > Desulfolutivibrio)
The steps and any description are KEGG's general ones. This genome's genes are matched to them by orthology.
Class: Metabolism > Carbohydrate metabolism

[Reactions]
* (Z)-But-2-ene-1,2,3-tricarboxylate <=> (2S,3R)-3-Hydroxybutane-1,2,3-tricarboxylate. (2S,3R)-3-Hydroxybutane-1,2,3-tricarboxylate <=> (Z)-But-2-ene-1,2,3-tricarboxylate + H2O (R04425, EC 4.2.1.99). Catalysed by aconitate hydratase A / 2-methylisocitrate dehydratase: GD606_15190.
* Propanoyl-CoA <=> Propionyladenylate. Propionyladenylate + CoA <=> AMP + Propanoyl-CoA (R00926, EC 6.2.1.1). Catalysed by acetyl-CoA synthetase: GD606_02315, acs (GD606_05105), acs (GD606_14710).
* Propionyladenylate <=> Propanoate. ATP + Propanoate <=> Diphosphate + Propionyladenylate (R01354, EC 6.2.1.1). Catalysed by acetyl-CoA synthetase: GD606_02315, acs.
* Propanoate <=> Propanoyl-CoA. ATP + Propanoate + CoA <=> ADP + Orthophosphate + Propanoyl-CoA (R00920, EC 6.2.1.13). Catalysed by acetate---CoA ligase (ADP-forming): GD606_16590.
* Propanoyl-CoA => 2-Oxobutanoate. 2 Oxidized ferredoxin + 2-Oxobutanoate + CoA <=> 2 Reduced ferredoxin + Propanoyl-CoA + CO2 + 2 H+ (R01199, EC 1.2.7.1). Catalysed by pyruvate ferredoxin oxidoreductase alpha subunit: porA (GD606_17915); pyruvate ferredoxin oxidoreductase beta subunit: GD606_17920; pyruvate ferredoxin oxidoreductase delta subunit: porD (GD606_17910); pyruvate ferredoxin oxidoreductase gamma subunit: GD606_06685.
* Propanoyl phosphate <=> Propanoyl-CoA. Propanoyl-CoA + Orthophosphate <=> Propanoyl phosphate + CoA (R00921, EC 2.3.1.8). Catalysed by phosphate acetyltransferase: GD606_05855.
* Enzyme N6-(dihydrolipoyl)lysine => Enzyme N6-(lipoyl)lysine. Enzyme N6-(dihydrolipoyl)lysine + NAD+ <=> Enzyme N6-(lipoyl)lysine + NADH + H+ (R07618, EC 1.8.1.4). Catalysed by dihydrolipoyl dehydrogenase: GD606_05680.
* Propanoate <=> Propanoyl phosphate. ATP + Propanoate <=> ADP + Propanoyl phosphate (R01353, EC 2.7.2.1). Catalysed by acetate kinase: GD606_05850.
* Acetyl-CoA => Malonyl-CoA. ATP + Acetyl-CoA + HCO3- <=> ADP + Orthophosphate + Malonyl-CoA (R00742, EC 6.4.1.2). Catalysed by acetyl-CoA carboxylase carboxyl transferase subunit alpha: GD606_06840.
* Succinate <=> Succinyl-CoA. ATP + Succinate + CoA <=> ADP + Orthophosphate + Succinyl-CoA (R00405, EC 6.2.1.5). Catalysed by succinyl-CoA synthetase alpha subunit: GD606_02035.
* Hydroxyacetone => Propane-1,2-diol. Propane-1,2-diol + NAD+ <=> Hydroxyacetone + NADH + H+ (R10717, EC 1.1.1.6). Catalysed by glycerol dehydrogenase: GD606_19555.
* (S)-Lactaldehyde <=> Methylglyoxal. (S)-Lactaldehyde + NAD+ <=> Methylglyoxal + NADH + H+ (R10715, EC 1.1.1.6). Catalysed by glycerol dehydrogenase: GD606_19555.
